MapMan bin: Multi-process regulation
Species: Trifolium pratense
Database: MapMan bin assignment (PLAZA 5.0)
Identifier: 27
Child terms with annotated genes: Multi-process regulation > circadian clock system (34); Multi-process regulation > TOR (Target Of Rapamycin) signalling (11); Multi-process regulation > UPR (Unfolded Protein Response) signalling (15); Multi-process regulation > RAM (Regulation of Ace2 and Morphogenesis) signalling (14); Multi-process regulation > ppGpp (hyperphosphorylated guanylate) signalling (3); Multi-process regulation > Programmed Cell Death (PCD) system (49); Multi-process regulation > SnRK1-kinase regulatory system (31); Multi-process regulation > Rop-GTPase regulatory system (70); Multi-process regulation > phosphatidylinositol and inositol phosphate system (83); Multi-process regulation > pyrophosphate homeostasis (8); Multi-process regulation > calcium-dependent signalling (114); Multi-process regulation > PEB protein-dependent signalling (14); Multi-process regulation > G-protein-dependent signalling (19)

Multi-process regulation > circadian clock system (34):
- TPR.G5532
- TPR.G19834
- TPR.G2964
- TPR.G20661
- TPR.G4777
- TPR.G17724
- TPR.G681
- TPR.G4678
- TPR.G8574
- TPR.G9876
- TPR.G28156
- TPR.G33531
- TPR.G39480
- TPR.G17076
- TPR.G25357
- TPR.G35331
- TPR.G35666
- TPR.G37888
- TPR.G23585
- TPR.G32509
- TPR.G16236
- TPR.G29498
- TPR.G8759
- TPR.G17184
- TPR.G9454
- TPR.G9122
- TPR.G11840
- TPR.G31245
- TPR.G13003
- TPR.G35129
- TPR.G4077
- TPR.G29793
- TPR.G22682
- TPR.G13626

Multi-process regulation > TOR (Target Of Rapamycin) signalling (11):
TPR.G16199 TPR.G24283 TPR.G35288 TPR.G35291 TPR.G37510 TPR.G37517 TPR.G38376 TPR.G4590 TPR.G6121 TPR.G8287 TPR.G8301

Multi-process regulation > UPR (Unfolded Protein Response) signalling (15):
TPR.G3671 TPR.G19829 TPR.G10041 TPR.G10624 TPR.G11505 TPR.G22200 TPR.G33891 TPR.G2634 TPR.G1646 TPR.G13732 TPR.G25395 TPR.G1621 TPR.G26668 TPR.G1665 TPR.G22687

Multi-process regulation > RAM (Regulation of Ace2 and Morphogenesis) signalling (14):
TPR.G30454, TPR.G9209, TPR.G3778, TPR.G25154, TPR.G23717, TPR.G3518, TPR.G15949, TPR.G29129, TPR.G5936, TPR.G35708, TPR.G1539, TPR.G29076, TPR.G28582, TPR.G18043

Multi-process regulation > ppGpp (hyperphosphorylated guanylate) signalling (3):
TPR.G12536, TPR.G13810, TPR.G9647

Multi-process regulation > Programmed Cell Death (PCD) system (49):
TPR.G4510, TPR.G6937, TPR.G1492, TPR.G26765, TPR.G7008, TPR.G1490, TPR.G625, TPR.G1106, TPR.G31430, TPR.G37843, TPR.G16977, TPR.G7482, TPR.G624, TPR.G6947, TPR.G1501, TPR.G12128, TPR.G5001, TPR.G33143, TPR.G38208, TPR.G15001, TPR.G27155, TPR.G37591, TPR.G2194, TPR.G14095, TPR.G23692,
TPR.G34514, TPR.G1532, TPR.G40270, TPR.G30142, TPR.G29031, TPR.G20548, TPR.G1081, TPR.G10192, TPR.G9578, TPR.G3602, TPR.G15629, TPR.G6267, TPR.G31694, TPR.G40267, TPR.G27946, TPR.G6951, TPR.G12756, TPR.G34509, TPR.G25233, TPR.G20329, TPR.G25352, TPR.G37761, TPR.G25210, TPR.G21783

Multi-process regulation > SnRK1-kinase regulatory system (31):
TPR.G10576, TPR.G11308, TPR.G11565, TPR.G12465, TPR.G12617, TPR.G13768, TPR.G14622, TPR.G15553, TPR.G18152, TPR.G19194, TPR.G19216, TPR.G24310, TPR.G26174, TPR.G26191, TPR.G26530, TPR.G27139, TPR.G27482, TPR.G31152, TPR.G32116, TPR.G33182, TPR.G33467, TPR.G33945, TPR.G34417, TPR.G34615, TPR.G35898,
TPR.G37149, TPR.G37190, TPR.G5240, TPR.G5541, TPR.G5985, TPR.G8665

Multi-process regulation > Rop-GTPase regulatory system (70):
TPR.G10045, TPR.G10075, TPR.G10151, TPR.G10533, TPR.G10804, TPR.G11487, TPR.G11638, TPR.G12396, TPR.G13066, TPR.G15861, TPR.G16011, TPR.G16279, TPR.G16563, TPR.G16921, TPR.G16938, TPR.G16990, TPR.G17180, TPR.G17197, TPR.G17674, TPR.G19360, TPR.G19486, TPR.G22465, TPR.G22987, TPR.G23113, TPR.G23312,
TPR.G23530, TPR.G24031, TPR.G25164, TPR.G25861, TPR.G26040, TPR.G26568, TPR.G26614, TPR.G27096, TPR.G2761, TPR.G27875, TPR.G28417, TPR.G28680, TPR.G2917, TPR.G29752, TPR.G2981, TPR.G29836, TPR.G30157, TPR.G30249, TPR.G30349, TPR.G32299, TPR.G32557, TPR.G33699, TPR.G33700, TPR.G33712, TPR.G34457,
TPR.G34929, TPR.G35716, TPR.G3628, TPR.G36544, TPR.G36910, TPR.G37076, TPR.G37253, TPR.G3747, TPR.G37790, TPR.G3893, TPR.G39250, TPR.G5345, TPR.G5447, TPR.G5461, TPR.G6165, TPR.G7225, TPR.G8045, TPR.G9202, TPR.G9211, TPR.G9397

Multi-process regulation > phosphatidylinositol and inositol phosphate system (83):
TPR.G10535 TPR.G10766 TPR.G11214 TPR.G12467 TPR.G12548 TPR.G12668 TPR.G12904 TPR.G13870 TPR.G14370 TPR.G14394 TPR.G1515 TPR.G15733 TPR.G15849 TPR.G16211 TPR.G16213 TPR.G16672 TPR.G16804 TPR.G18151 TPR.G18469 TPR.G19185 TPR.G19195 TPR.G19247 TPR.G19366 TPR.G19694 TPR.G20030
TPR.G21002 TPR.G21086 TPR.G21126 TPR.G21448 TPR.G2243 TPR.G24556 TPR.G24713 TPR.G25001 TPR.G2517 TPR.G25702 TPR.G26126 TPR.G26893 TPR.G27535 TPR.G28782 TPR.G2929 TPR.G29298 TPR.G30454 TPR.G30572 TPR.G30623 TPR.G31704 TPR.G3249 TPR.G32575 TPR.G32937 TPR.G33230 TPR.G33449
TPR.G3372 TPR.G34169 TPR.G3441 TPR.G34579 TPR.G34580 TPR.G34649 TPR.G35413 TPR.G35529 TPR.G36022 TPR.G36922 TPR.G37364 TPR.G37516 TPR.G38019 TPR.G38232 TPR.G38391 TPR.G38394 TPR.G38437 TPR.G38794 TPR.G39214 TPR.G40832 TPR.G4268 TPR.G4318 TPR.G4339 TPR.G4712 TPR.G5980
TPR.G7605 TPR.G8300 TPR.G8373 TPR.G8380 TPR.G8424 TPR.G8504 TPR.G9524 TPR.G9790

Multi-process regulation > pyrophosphate homeostasis (8):
TPR.G10061 TPR.G2338 TPR.G24114 TPR.G29853 TPR.G30268 TPR.G32666 TPR.G4720 TPR.G7985

Multi-process regulation > calcium-dependent signalling (114):
TPR.G10473, TPR.G11148, TPR.G11312, TPR.G11316, TPR.G11811, TPR.G1226, TPR.G1259, TPR.G12667, TPR.G12818, TPR.G12890, TPR.G13036, TPR.G13787, TPR.G14, TPR.G14056, TPR.G1416, TPR.G15203, TPR.G16198, TPR.G16398, TPR.G17153, TPR.G17942, TPR.G18198, TPR.G18295, TPR.G18495, TPR.G18635, TPR.G18863,
TPR.G19163, TPR.G19380, TPR.G19687, TPR.G19816, TPR.G20563, TPR.G20614, TPR.G21231, TPR.G21277, TPR.G21728, TPR.G22098, TPR.G22477, TPR.G2322, TPR.G23705, TPR.G24286, TPR.G24339, TPR.G24410, TPR.G24661, TPR.G24663, TPR.G24691, TPR.G24805, TPR.G24971, TPR.G25025, TPR.G25282, TPR.G25286, TPR.G25729,
TPR.G25758, TPR.G25762, TPR.G25790, TPR.G26150, TPR.G26400, TPR.G26477, TPR.G26487, TPR.G26934, TPR.G27051, TPR.G27340, TPR.G27342, TPR.G27734, TPR.G2778, TPR.G27794, TPR.G27881, TPR.G28489, TPR.G28537, TPR.G30002, TPR.G31227, TPR.G32748, TPR.G32763, TPR.G33550, TPR.G3356, TPR.G3387, TPR.G3388,
TPR.G34035, TPR.G3406, TPR.G34210, TPR.G34252, TPR.G34446, TPR.G34632, TPR.G34800, TPR.G34886, TPR.G3491, TPR.G3509, TPR.G37033, TPR.G3739, TPR.G38330, TPR.G38370, TPR.G38567, TPR.G38915, TPR.G39185, TPR.G39305, TPR.G39344, TPR.G39806, TPR.G39893, TPR.G4367, TPR.G4448, TPR.G4536, TPR.G4954,
TPR.G5296, TPR.G5396, TPR.G5947, TPR.G6119, TPR.G6338, TPR.G6691, TPR.G6944, TPR.G7012, TPR.G7351, TPR.G7606, TPR.G7805, TPR.G7918, TPR.G8420, TPR.G8820

Multi-process regulation > PEB protein-dependent signalling (14):
- TPR.G10735
- TPR.G11447
- TPR.G12915
- TPR.G19542
- TPR.G20910
- TPR.G24586
- TPR.G4581
- TPR.G5857
- TPR.G5891
- TPR.G5893
- TPR.G6052
- TPR.G7406
- TPR.G9695
- TPR.G9709

Multi-process regulation > G-protein-dependent signalling (19):
- TPR.G11248
- TPR.G11339
- TPR.G11982
- TPR.G12599
- TPR.G13082
- TPR.G14230
- TPR.G14845
- TPR.G16739
- TPR.G18611
- TPR.G19469
- TPR.G22810
- TPR.G26856
- TPR.G3524
- TPR.G38203
- TPR.G38901
- TPR.G39101
- TPR.G39103
- TPR.G480
- TPR.G8075
